MapMan bin: Phytohormone action > strigolactone > biosynthesis
Species: Oryza sativa Japonica Group
Database: MapMan bin assignment (MapMan store resource 541)
Identifier: 11.9.1
Parent bin: Phytohormone action > strigolactone
Child terms with annotated genes: Phytohormone action > strigolactone > biosynthesis > carotenoid cleavage dioxygenase (CCD7) (1); Phytohormone action > strigolactone > biosynthesis > carotenoid cleavage dioxygenase (CCD8) (2); Phytohormone action > strigolactone > biosynthesis > monooxygenase (MAX1) (4); Phytohormone action > strigolactone > biosynthesis > oxidoreductase (LBO) (1)

Phytohormone action > strigolactone > biosynthesis > carotenoid cleavage dioxygenase (CCD7) (1):
LOC4336591

Phytohormone action > strigolactone > biosynthesis > carotenoid cleavage dioxygenase (CCD8) (2):
- LOC4326177 (carotenoid cleavage dioxygenase 8 homolog B, chloroplastic)
- LOC4327933 (carotenoid cleavage dioxygenase 8 homolog A, chloroplastic-like)

Phytohormone action > strigolactone > biosynthesis > monooxygenase (MAX1) (4):
- LOC4328761 (cytochrome P450 711A1)
- LOC_Os01g50580
- LOC4326929 (cytochrome P450 711A1)
- LOC4341325 (cytochrome P450 711A1)

Phytohormone action > strigolactone > biosynthesis > oxidoreductase (LBO) (1):
- LOC4326792 (protein LATERAL BRANCHING OXIDOREDUCTASE 1)
